# Starch and sucrose metabolism - Tenericutes bacterium MZ-XQ
KEGG pathway tbz00500
Organism: Tenericutes bacterium MZ-XQ (Prokaryotes > Bacteria > Mycoplasmatota > unclassified Tenericutes)
Projected from a reference pathway through KEGG orthologs, so not all of it need apply to this organism.
Class: Metabolism > Carbohydrate metabolism

## Glycogen biosynthesis, glucose-1P => glycogen/starch (module M00854, complete in this genome)
1. D-Glucose 1-phosphate => UDP-glucose. UTP + D-Glucose 1-phosphate <=> Diphosphate + UDP-glucose (R00289, EC 2.7.7.9). Catalysed by UTP--glucose-1-phosphate uridylyltransferase: BK011_00070.
2. UDP-glucose => Amylose. Reaction R00292. No gene is listed for this step.
3. From the substrate of step 1: D-Glucose 1-phosphate => ADP-glucose. ATP + D-Glucose 1-phosphate <=> Diphosphate + ADP-glucose (R00948, EC 2.7.7.27). Catalysed by glucose-1-phosphate adenylyltransferase: BK011_06175.
4. ADP-glucose => Amylose. ADP-glucose + Amylose <=> ADP + Amylose (R02421, EC 2.4.1.21). Catalysed by starch synthase: BK011_02995, BK011_06170.
5. Amylose <=> Starch (R02110, EC 2.4.1.18). Catalysed by 1,4-alpha-glucan branching enzyme: BK011_07400.

## Glycogen degradation, glycogen => glucose-6P (module M00855, complete in this genome)
1. Starch => D-Glucose 1-phosphate. Starch + Orthophosphate <=> Amylose + D-Glucose 1-phosphate (R02111, EC 2.4.1.1). Catalysed by glycogen phosphorylase: BK011_07415; 4-alpha-glucanotransferase: BK011_07380; pullulanase: BK011_07405, BK011_07440.
2. D-Glucose 1-phosphate <=> D-Glucose 6-phosphate (R08639, EC 5.4.2.2). Catalysed by phosphoglucomutase: BK011_05115.

## Further reactions
  D-Glucose => D-Glucose 6-phosphate. ATP + D-Glucose <=> ADP + D-Glucose 6-phosphate (R00299, EC 2.7.1.2). Catalysed by glucokinase: BK011_01070.
  beta-D-Glucose 1-phosphate <=> D-Glucose 6-phosphate (R11310, EC 5.4.2.6). Catalysed by beta-phosphoglucomutase: BK011_09160.
  D-Glucose 6-phosphate <=> D-Fructose 6-phosphate (R00771, EC 5.3.1.9). Catalysed by glucose-6-phosphate isomerase: BK011_00210.
  UDP-glucose + D-Glucose 6-phosphate => alpha,alpha'-Trehalose 6-phosphate. UDP-glucose + alpha-D-Glucose 6-phosphate <=> UDP + alpha,alpha'-Trehalose 6-phosphate (R02737, EC 2.4.1.15). Catalysed by trehalose 6-phosphate synthase/phosphatase: BK011_03885.
  alpha,alpha'-Trehalose 6-phosphate => alpha,alpha-Trehalose. alpha,alpha'-Trehalose 6-phosphate + H2O <=> alpha,alpha-Trehalose + Orthophosphate (R02778, EC 3.1.3.12). Catalysed by trehalose 6-phosphate synthase/phosphatase: BK011_03885.
  Cellobiose => D-Glucose. Cellobiose + H2O <=> 2 D-Glucose (R00306, EC 3.2.1.21). Catalysed by beta-glucosidase: BK011_00235, BK011_00800, BK011_09360.
  Cellobiose => D-Glucose 1-phosphate + D-Glucose. Cellobiose + Orthophosphate <=> D-Glucose 1-phosphate + D-Glucose (R00952, EC 2.4.1.20). Catalysed by cellobiose phosphorylase: BK011_06425.
  Cellodextrin => Cellobiose + D-Glucose. Cellodextrin + (n-2) H2O <=> (n-2) D-Glucose + Cellobiose (R02887, EC 3.2.1.21). Catalysed by beta-glucosidase: BK011_00235, BK011_00800, BK011_09360.
  Starch <=> Dextrin + Maltose (R02112, EC 3.2.1.1, 3.2.1.133). Catalysed by alpha-amylase: BK011_07515; cyclomaltodextrinase / maltogenic alpha-amylase / neopullulanase: BK011_07390, BK011_07410, BK011_09645.
  Maltose => D-Glucose + Amylose. Amylose + n D-Glucose <=> n Maltose (R05196, EC 2.4.1.25). Catalysed by 4-alpha-glucanotransferase: BK011_07380.
  Dextrin => D-Glucose. Dextrin + H2O <=> D-Glucose + Dextrin (R01791, EC 3.2.1.10). Catalysed by oligo-1,6-glucosidase: BK011_00785, BK011_07385.
  Cyclomaltodextrin => Maltodextrin. Cyclomaltodextrin + H2O <=> Maltodextrin (R03122, EC 3.2.1.54). Catalysed by cyclomaltodextrinase / maltogenic alpha-amylase / neopullulanase: BK011_07390, BK011_07410, BK011_09645.
  Maltodextrin => Maltose. Maltodextrin + H2O <=> Maltose (R11262, EC 3.2.1.1, 3.2.1.133). Catalysed by alpha-amylase: BK011_07515; cyclomaltodextrinase / maltogenic alpha-amylase / neopullulanase: BK011_07390, BK011_07410, BK011_09645.
  Sucrose => D-Glucose + D-Fructose. Sucrose + H2O <=> D-Fructose + D-Glucose (R00801, EC 3.2.1.10). Catalysed by oligo-1,6-glucosidase: BK011_00785, BK011_07385.
  D-Fructose => D-Fructose 6-phosphate. ATP + D-Fructose <=> ADP + D-Fructose 6-phosphate (R00760, EC 2.7.1.4). Catalysed by fructokinase: BK011_09190.
  Sucrose => D-Fructose + Amylose. Sucrose + Amylose <=> D-Fructose + Amylose (R01823, EC 2.4.1.4). Catalysed by amylosucrase: BK011_09165.
  Isomaltose => D-Glucose. Isomaltose + H2O <=> alpha-D-Glucose + D-Glucose (R01718, EC 3.2.1.10). Catalysed by oligo-1,6-glucosidase: BK011_00785, BK011_07385.
  1,3-beta-D-Glucan => D-Glucose. 1,3-beta-D-Glucan + H2O <=> D-Glucose + 1,3-beta-D-Glucan (R00308, EC 3.2.1.58). Catalysed by glucan 1,3-beta-glucosidase: BK011_08735.
  beta-D-Glucoside => D-Glucose. beta-D-Glucoside + H2O <=> D-Glucose + ROH (R03527, EC 3.2.1.21). Catalysed by beta-glucosidase: BK011_00235, BK011_00800, BK011_09360.

## Modules complete in this genome
  Glycogen degradation, glycogen => glucose-6P (M00855)
  Glycogen biosynthesis, glucose-1P => glycogen/starch (M00854)
